Pathway: RNA polymerase - Amaranthus tricolor (tampala)
KEGG pathway atri03020
Organism: Amaranthus tricolor (tampala) (Eukaryotes > Plants > Eudicots > Amaranth family)
The steps and any description are KEGG's general ones. This genome's genes are matched to them by orthology.
Class: Genetic Information Processing > Transcription

[Genes]
130827006: DNA-directed RNA polymerase subunit beta [K03043; EC 2.7.7.6]
rpoB (73918768): RNA polymerase beta subunit [K03043; EC 2.7.7.6]
130802459: DNA-directed RNA polymerase subunit beta-like [K03043; EC 2.7.7.6]
130806503: DNA-directed RNA polymerase subunit beta''-like [K03046; EC 2.7.7.6]
130806508: DNA-directed RNA polymerase subunit beta' [K03046; EC 2.7.7.6]
130827002: DNA-directed RNA polymerase subunit beta''-like [K03046; EC 2.7.7.6]
rpoC2 (73918766): RNA polymerase beta'' subunit [K03046; EC 2.7.7.6]
rpoC1 (73918767): RNA polymerase beta' subunit [K03046; EC 2.7.7.6]
130802043: DNA-directed RNA polymerase subunit beta'' [K03046; EC 2.7.7.6]
130802094: DNA-directed RNA polymerase subunit beta''-like [K03046; EC 2.7.7.6]
130802387: DNA-directed RNA polymerase subunit beta''-like [K03046; EC 2.7.7.6]
130802467: DNA-directed RNA polymerase subunit beta''-like [K03046; EC 2.7.7.6]
130818810: DNA-directed RNA polymerase subunit alpha [K03040; EC 2.7.7.6]
130806525: DNA-directed RNA polymerase subunit alpha [K03040; EC 2.7.7.6]
130826965: DNA-directed RNA polymerase subunit alpha-like [K03040; EC 2.7.7.6]
rpoA (73918823): RNA polymerase alpha subunit [K03040; EC 2.7.7.6]
130802109: DNA-directed RNA polymerase subunit alpha [K03040; EC 2.7.7.6]
130803156: DNA-directed RNA polymerase subunit alpha [K03040; EC 2.7.7.6]
130803162: DNA-directed RNA polymerase subunit alpha-like [K03040; EC 2.7.7.6]
130803197: DNA-directed RNA polymerase subunit alpha [K03040; EC 2.7.7.6]
130803198: DNA-directed RNA polymerase subunit alpha [K03040; EC 2.7.7.6]
130815910: DNA-directed RNA polymerase II subunit RPB2 [K03010; EC 2.7.7.6]
130808839: DNA-directed RNA polymerase II subunit RPB1 isoform X1 [K03006; EC 2.7.7.6]
130808840: DNA-directed RNA polymerase II subunit RPB1-like [K03006; EC 2.7.7.6]
130825124: DNA-directed RNA polymerases II, IV and V subunit 3-like [K03011]
130821192: DNA-directed RNA polymerases II, IV and V subunit 11-like [K03008]
130808168: DNA-directed RNA polymerases II, IV and V subunit 11-like [K03008]
130806124: DNA-directed RNA polymerases IV and V subunit 4-like [K03012]
130826690: DNA-directed RNA polymerase II subunit 4-like [K03012]
130827707: DNA-directed RNA polymerase II subunit 4-like [K03012]
130827719: DNA-directed RNA polymerase II subunit 4 [K03012]
130827215: DNA-directed RNA polymerase II subunit RPB7 isoform X1 [K03015]
130825204: DNA-directed RNA polymerases II, IV and V subunit 9A [K03017]
130805937: DNA-directed RNA polymerase III subunit 2-like isoform X1 [K03021; EC 2.7.7.6]
130802088: DNA-directed RNA polymerase III subunit 2-like isoform X1 [K03021; EC 2.7.7.6]
130817890: DNA-directed RNA polymerase III subunit 1 [K03018; EC 2.7.7.6]
130814053: uncharacterized protein LOC130814053 [K03020]
130803913: uncharacterized protein LOC130803913 [K03027]
130826236: uncharacterized protein LOC130826236 isoform X1 [K03023]
130814510: DNA-directed RNA polymerase III subunit rpc4-like [K03026]
130814711: uncharacterized protein LOC130814711 [K03026]
130827712: uncharacterized protein LOC130827712 isoform X1 [K14721]
130808911: probable DNA-directed RNA polymerase III subunit rpc6 [K03025]
130828075: uncharacterized protein LOC130828075 [K03024]
130817865: uncharacterized protein LOC130817865 isoform X1 [K03022]
130798479: DNA-directed RNA polymerase III subunit rpc9-like [K25304]
130800113: uncharacterized protein LOC130800113 [K25304]
130800357: uncharacterized protein LOC130800357 [K03019]
130800640: DNA-directed RNA polymerase I subunit 2 isoform X1 [K03002; EC 2.7.7.6]
130802365: DNA-directed RNA polymerase I subunit 1 [K02999; EC 2.7.7.6]
130821781: DNA-directed RNA polymerase I subunit RPA12-like [K03000]
130813725: DNA-directed RNA polymerase I subunit rpa49 [K03005]
130826129: DNA-directed RNA polymerase V subunit 5A [K03013]
130799434: DNA-directed RNA polymerases II and IV subunit 5A [K03013]
130809936: DNA-directed RNA polymerases II, IV and V subunit 6A-like [K03014]
130825808: DNA-directed RNA polymerases II, IV and V subunit 6A-like [K03014]
130817381: DNA-directed RNA polymerases II and V subunit 8A-like [K03016]
130797246: DNA-directed RNA polymerases II, IV and V subunit 12 [K03009]
130827423: DNA-directed RNA polymerases I, II, and III subunit RPABC5 [K03007]
130813061: DNA-directed RNA polymerase subunit 10-like protein [K03007]
130803887: DNA-directed RNA polymerase IV subunit 1 [K16250; EC 2.7.7.6]
130800633: DNA-directed RNA polymerase V subunit 1 [K16251; EC 2.7.7.6]
130802794: DNA-directed RNA polymerases IV and V subunit 2-like [K16252; EC 2.7.7.6]
130815966: DNA-directed RNA polymerase V subunit 7 [K16253]
